EMBL GEMs Vibrio xiamenensis CGMCC 1 10228: Oxidative Phosphorylation
Organism: Vibrio xiamenensis CGMCC 1 10228
36 reactions and 56 genes.
The model file names no subsystems; reactions are grouped by the subsystem or pathway that their identifiers have in BiGG, VMH, KEGG or MetaCyc, so a group may be only a fragment of its pathway.

1. ATP synthase (four protons for one ATP) (periplasm), EC 3.6.3.14
   ADP [cytosol] + Phosphate [cytosol] + 4 H+ [periplasm] -> ATP [cytosol] + 3 H+ [cytosol] + H2O [cytosol]
   Genes: (WP_004727739.1 and WP_093269637.1 and WP_093278296.1 and WP_093278297.1 and WP_093278298.1 and WP_093278300.1 and WP_093278301.1 and WP_093278305.1) or (WP_004727739.1 and WP_093278296.1 and WP_093278297.1 and WP_093278298.1 and WP_093278300.1 and WP_093278301.1 and WP_093278303.1 and WP_093278305.1) or (WP_004727739.1 and WP_093278294.1 and WP_093278296.1 and WP_093278297.1 and WP_093278298.1 and WP_093278300.1 and WP_093278301.1 and WP_093278303.1 and WP_093278305.1)

2. Cytochrome oxidase bd (ubiquinol-8: 2 protons)
   2 H+ [cytosol] + 0.5 O2 [cytosol] + Ubiquinol-8 [cytosol] -> H2O [cytosol] + Ubiquinone-8 [cytosol] + 2 H+ [extracellular space]
   Genes: WP_093271754.1 and WP_093271756.1

3. Cytochrome oxidase bd (ubiquinol-8: 2 protons) (periplasm)
   2 H+ [cytosol] + 0.5 O2 [cytosol] + Ubiquinol-8 [cytosol] -> H2O [cytosol] + Ubiquinone-8 [cytosol] + 2 H+ [periplasm]
   Genes: WP_093271754.1 and WP_093271756.1

4. Cytochrome oxidase bo3 (ubiquinol-8: 2.5 protons)
   2.5 H+ [cytosol] + 0.5 O2 [cytosol] + Ubiquinol-8 [cytosol] -> H2O [cytosol] + Ubiquinone-8 [cytosol] + 2.5 H+ [extracellular space]
   Genes: WP_093269656.1 and WP_093269658.1 and WP_093269661.1 and WP_093269663.1

5. Cytochrome oxidase bo3 (ubiquinol-8: 4 protons) (periplasm)
   4 H+ [cytosol] + 0.5 O2 [cytosol] + Ubiquinol-8 [cytosol] -> H2O [cytosol] + Ubiquinone-8 [cytosol] + 4 H+ [periplasm]
   Genes: WP_093269656.1 and WP_093269658.1 and WP_093269661.1 and WP_093269663.1

6. Formate dehydrogenase (quinone-8: 2 protons), EC 1.2.2.1
   Formate [cytosol] + 3 H+ [cytosol] + Ubiquinone-8 [cytosol] -> CO2 [cytosol] + Ubiquinol-8 [cytosol] + 2 H+ [extracellular space]
   Genes: WP_093275249.1

7. Glycerol-3-phosphate dehydrogenase (ubiquinone-8)
   Glycerol 3-phosphate + Ubiquinone-8 -> Dihydroxyacetone phosphate + Ubiquinol-8  (cytosol)
   Genes: WP_093271140.1

8. Glucose dehydrogenase (ubiquinone-8 as acceptor)
   Ubiquinone-8 [cytosol] + D-Glucose [extracellular space] + H2O [extracellular space] -> Ubiquinol-8 [cytosol] + D-Gluconate [extracellular space] + H+ [extracellular space]
   Genes: WP_093269722.1

9. Glucose dehydrogenase (ubiquinone-8 as acceptor) (periplasm)
   Ubiquinone-8 [cytosol] + D-Glucose [periplasm] + H2O [periplasm] -> Ubiquinol-8 [cytosol] + D-Gluconate [periplasm] + H+ [periplasm]
   Genes: WP_093269722.1 or WP_093279534.1

10. NADH dehydrogenase (ubiquinone-8 )
   H+ + NADH + Ubiquinone-8 -> NAD+ + Ubiquinol-8  (cytosol)
   Genes: WP_093269099.1

11. NADPH Quinone Reductase (Ubiquinone-8)
   H+ + NADPH + Ubiquinone-8 -> NADP+ + Ubiquinol-8  (cytosol)
   Genes: WP_093270024.1 or WP_093279558.1

12. NAD transhydrogenase, EC 1.6.1.3
   NAD+ + NADPH -> NADH + NADP+  (cytosol)
   Genes: WP_093278679.1 or (WP_093271317.1 and WP_093271320.1)

13. Nitrite Reductase (NADH), EC 1.7.1.4
   5 H+ + 3 NADH + Nitrite -> 2 H2O + 3 NAD+ + Ammonium  (cytosol)
   Genes: (WP_093271512.1 and WP_093271514.1) or (WP_093276524.1 and WP_093276526.1)

14. Pyruvate oxidase
   H2O + Pyruvate + Ubiquinone-8 -> Acetate + CO2 + Ubiquinol-8  (cytosol)
   Genes: WP_093268813.1

15. QRr
   H+ + NADPH + Ubiquinone -> NADP+ + Ubiquinol  (cytosol)
   Genes: WP_093274533.1

16. Succinate dehyrdogenase
   FADH2 + Ubiquinone-8 -> FAD + Ubiquinol-8  (cytosol)
   Genes: WP_093276607.1 and WP_093276610.1 and WP_093276612.1 and WP_093276615.1

17. NAD(P) transhydrogenase, EC 1.6.1.1
   NADH [cytosol] + NADP+ [cytosol] + 2 H+ [extracellular space] -> 2 H+ [cytosol] + NAD+ [cytosol] + NADPH [cytosol]
   Genes: WP_093271317.1 and WP_093271320.1

18. NAD(P) transhydrogenase (periplasm), EC 1.6.1.1
   NADH [cytosol] + NADP+ [cytosol] + 2 H+ [periplasm] -> 2 H+ [cytosol] + NAD+ [cytosol] + NADPH [cytosol]
   Genes: WP_093271317.1 and WP_093271320.1

19. Thioredoxin reductase (NADPH), EC 1.8.1.9
   H+ + NADPH + Oxidized thioredoxin -> NADP+ + Reduced thioredoxin  (cytosol)
   Genes: WP_093272265.1 or WP_093279255.1 or WP_093279382.1 or WP_093279383.1 or WP_093279484.1 or (WP_093272265.1 and WP_093275912.1) or (WP_093272265.1 and WP_093279255.1)

20. CYO1b
   0.5 O2 + 2 Ferrocytochrome c C42H53FeN8O6S2 -> H2O + 2 Ferricytochrome c  (cytosol)
   Genes: WP_093279224.1 and WP_093279225.1 and WP_093279226.1 and WP_093279230.1

21. CYO1 KT
   2 H+ [cytosol] + Ubiquinol-8 [cytosol] + 2 Ferricytochrome c [cytosol] -> Ubiquinone-8 [cytosol] + 2 H+ [periplasm] + 2 Ferrocytochrome c C42H53FeN8O6S2 [cytosol]
   Genes: WP_093268128.1 and WP_093268130.1 and WP_093268132.1

22. Cytochrome oxidase bd (menaquinol-8: 2 protons) (periplasm)
   2 H+ [cytosol] + Menaquinol 8 [cytosol] + 0.5 O2 [cytosol] -> H2O [cytosol] + Menaquinone 8 [cytosol] + 2 H+ [periplasm]
   Genes: WP_093271754.1 and WP_093271756.1

23. NADH dehydrogenase (menaquinone-8 & 0 protons)
   H+ + Menaquinone 8 + NADH -> Menaquinol 8 + NAD+  (cytosol)
   Genes: WP_093269099.1 or WP_093275433.1

24. Dimethyl sulfoxide reductase (Menaquinol 8)
   Menaquinol 8 [cytosol] + Dimethyl sulfoxide [extracellular space] -> Menaquinone 8 [cytosol] + Dimethyl sulfide [extracellular space] + H2O [extracellular space]
   Genes: WP_093270176.1 and WP_093270319.1

25. NADPH Quinone Reductase (Menaquinone-8)
   H+ + Menaquinone 8 + NADPH -> Menaquinol 8 + NADP+  (cytosol)
   Genes: WP_093275433.1

26. Dimethyl sulfoxide reductase (Menaquinol 8) (periplasm)
   Menaquinol 8 [cytosol] + Dimethyl sulfoxide [periplasm] -> Menaquinone 8 [cytosol] + Dimethyl sulfide [periplasm] + H2O [periplasm]
   Genes: WP_093270176.1 and WP_093270319.1

27. Trimethylamine N-oxide reductase (menaquinol 8)
   Menaquinol 8 [cytosol] + H+ [extracellular space] + Trimethylamine N-oxide [extracellular space] -> Menaquinone 8 [cytosol] + H2O [extracellular space] + Trimethylamine [extracellular space]
   Genes: WP_093270176.1 and WP_093270319.1

28. Trimethylamine N-oxide reductase (menaquinol 8) (periplasm)
   Menaquinol 8 [cytosol] + H+ [periplasm] + Trimethylamine N-oxide [periplasm] -> Menaquinone 8 [cytosol] + H2O [periplasm] + Trimethylamine [periplasm]
   Genes: WP_093270176.1 and WP_093270319.1

29. Dimethyl sulfoxide reductase (Demethylmenaquinol 8)
   2-Demethylmenaquinol 8 [cytosol] + Dimethyl sulfoxide [extracellular space] -> 2-Demethylmenaquinone 8 [cytosol] + Dimethyl sulfide [extracellular space] + H2O [extracellular space]
   Genes: WP_093270176.1 and WP_093270319.1

30. NADH dehydrogenase (demethylmenaquinone-8 & 0 protons)
   2-Demethylmenaquinone 8 + H+ + NADH -> 2-Demethylmenaquinol 8 + NAD+  (cytosol)
   Genes: WP_093269099.1

31. Dimethyl sulfoxide reductase (Demethylmenaquinol 8) (periplasm)
   2-Demethylmenaquinol 8 [cytosol] + Dimethyl sulfoxide [periplasm] -> 2-Demethylmenaquinone 8 [cytosol] + Dimethyl sulfide [periplasm] + H2O [periplasm]
   Genes: WP_093270176.1 and WP_093270319.1

32. Tetrathionate Dehydrogenase Demethylmenaquinol 8 periplasm
   2-Demethylmenaquinol 8 [cytosol] + Tetrathionate [periplasm] -> 2-Demethylmenaquinone 8 [cytosol] + 2 H+ [periplasm] + 2 Thiosulfate [periplasm]

33. Trimethylamine N-oxide reductase (demethylmenaquinol 8)
   2-Demethylmenaquinol 8 [cytosol] + H+ [extracellular space] + Trimethylamine N-oxide [extracellular space] -> 2-Demethylmenaquinone 8 [cytosol] + H2O [extracellular space] + Trimethylamine [extracellular space]
   Genes: WP_093270176.1 and WP_093270319.1

34. Trimethylamine N-oxide reductase (demethylmenaquinol 8) (periplasm)
   2-Demethylmenaquinol 8 [cytosol] + H+ [periplasm] + Trimethylamine N-oxide [periplasm] -> 2-Demethylmenaquinone 8 [cytosol] + H2O [periplasm] + Trimethylamine [periplasm]
   Genes: WP_093270176.1 and WP_093270319.1

35. Fumarate reductase
   Fumarate + Ubiquinol-8 -> Ubiquinone-8 + Succinate  (cytosol)
   Genes: WP_093274259.1 and WP_093274261.1 and WP_093274263.1 and WP_093274264.1

36. Succinate dehydrogenase (irreversible)
   Ubiquinone-8 + Succinate -> Fumarate + Ubiquinol-8  (cytosol)
   Genes: WP_093276607.1 and WP_093276610.1 and WP_093276612.1 and WP_093276615.1